Pathway: Amino sugar and nucleotide sugar metabolism - Python bivittatus (Burmese python)
KEGG pathway pbi00520
Organism: Python bivittatus (Burmese python) (Eukaryotes > Animals > Reptiles > Squamata)
Genes are placed on KEGG's reference pathway by orthology. The organism may not use every step.
Class: Metabolism > Glycan biosynthesis and metabolism

UDP-GlcNAc biosynthesis, eukaryotes, Fru-6P => UDP-GlcNAc (module M00892, complete in this genome):
Step 1: D-Fructose 6-phosphate => D-Glucosamine 6-phosphate. L-Glutamine + D-Fructose 6-phosphate <=> L-Glutamate + D-Glucosamine 6-phosphate (R00768, EC 2.6.1.16). Catalysed by glutamine---fructose-6-phosphate transaminase (isomerizing): GFPT1 (103048339), GFPT2 (103059883).
Step 2: D-Glucosamine 6-phosphate => N-Acetyl-D-glucosamine 6-phosphate. Acetyl-CoA + D-Glucosamine 6-phosphate <=> CoA + N-Acetyl-D-glucosamine 6-phosphate (R02058, EC 2.3.1.4). Catalysed by glucosamine-phosphate N-acetyltransferase: GNPNAT1 (103053904).
Step 3: N-Acetyl-D-glucosamine 6-phosphate <=> N-Acetyl-alpha-D-glucosamine 1-phosphate (R08193, EC 5.4.2.3). Catalysed by phosphoacetylglucosamine mutase: PGM3 (103050921).
Step 4: N-Acetyl-alpha-D-glucosamine 1-phosphate => UDP-N-acetyl-alpha-D-glucosamine. UTP + N-Acetyl-alpha-D-glucosamine 1-phosphate <=> Diphosphate + UDP-N-acetyl-alpha-D-glucosamine (R00416, EC 2.7.7.23). Catalysed by UDP-N-acetylglucosamine/UDP-N-acetylgalactosamine diphosphorylase: UAP1L1 (103049480), UAP1 (103067864).

UDP-Glc biosynthesis, Glc => UDP-Glc (module M00549, complete in this genome):
Step 1: alpha-D-Glucose => alpha-D-Glucose 6-phosphate. ATP + alpha-D-Glucose <=> ADP + alpha-D-Glucose 6-phosphate (R01786, EC 2.7.1.1, 2.7.1.2). Catalysed by hexokinase: 103049442, HK3 (103050795), HK1 (103060616), HKDC1 (103061262); glucokinase: GCK (103062255).
Step 2: alpha-D-Glucose 6-phosphate <=> D-Glucose 1-phosphate. D-Glucose 1-phosphate <=> alpha-D-Glucose 6-phosphate (R00959, EC 5.4.2.2). Catalysed by phosphoglucomutase: PGM1 (103051862); phosphoglucomutase / phosphopentomutase: PGM2 (103051020).
Step 3: D-Glucose 1-phosphate <=> UDP-glucose. UTP + D-Glucose 1-phosphate <=> Diphosphate + UDP-glucose (R00289, EC 2.7.7.9). Catalysed by UTP--glucose-1-phosphate uridylyltransferase: UGP2 (103058635).

GDP-Man biosynthesis, Man => GDP-Man (module M01015, complete in this genome):
Step 1: D-Mannose => D-Mannose 6-phosphate. ATP + D-Mannose <=> ADP + D-Mannose 6-phosphate (R01326, EC 2.7.1.1). Catalysed by hexokinase: 103049442, HK3, HK1, HKDC1.
Step 2: D-Mannose 6-phosphate <=> D-Mannose 1-phosphate (R01818, EC 5.4.2.8). Catalysed by phosphomannomutase: PMM2 (103049259), PMM1 (103063015).
Step 3: D-Mannose 1-phosphate <=> GDP-mannose. GTP + D-Mannose 1-phosphate <=> Diphosphate + GDP-mannose (R00885, EC 2.7.7.13). Catalysed by mannose-1-phosphate guanylyltransferase: GMPPA (103048967), GMPPB (103064998).

UDP-Gal biosynthesis, Gal => UDP-Gal (module M00554, complete in this genome):
Step 1: alpha-D-Galactose => alpha-D-Galactose 1-phosphate. ATP + alpha-D-Galactose <=> ADP + alpha-D-Galactose 1-phosphate (R01092, EC 2.7.1.6). Catalysed by galactokinase: GALK1 (103047995).
Step 2: alpha-D-Galactose 1-phosphate <=> UDP-alpha-D-galactose. UDP-glucose + alpha-D-Galactose 1-phosphate <=> D-Glucose 1-phosphate + UDP-alpha-D-galactose (R00955, EC 2.7.7.12). Catalysed by UDPglucose--hexose-1-phosphate uridylyltransferase: GALT (103050845).

GDP-L-Fuc biosynthesis, L-Fuc => GDP-L-Fuc (module M01001, complete in this genome):
Step 1: L-Fucose => L-Fucose 1-phosphate. ATP + L-Fucose <=> ADP + L-Fucose 1-phosphate (R03161, EC 2.7.1.52). Catalysed by fucokinase: FCSK (103061608).
Step 2: L-Fucose 1-phosphate <=> GDP-L-fucose. GTP + L-Fucose 1-phosphate <=> Diphosphate + GDP-L-fucose (R01951, EC 2.7.7.30). Catalysed by fucose-1-phosphate guanylyltransferase: FPGT (103062201).

UDP-Xyl/L-Ara biosynthesis, UDP-Glc => UDP-Xyl => UDP-L-Ala (module M00997, partly present):
Step 1: UDP-glucose => UDP-glucuronate. UDP-glucose + H2O + 2 NAD+ <=> UDP-glucuronate + 2 NADH + 2 H+ (R00286, EC 1.1.1.22). Catalysed by UDPglucose 6-dehydrogenase: UGDH (103054163).
Step 2: UDP-glucuronate => UDP-D-xylose. UDP-glucuronate <=> UDP-D-xylose + CO2 (R01384, EC 4.1.1.35). Catalysed by UDP-glucuronate decarboxylase: 103049195, UXS1 (103062647).
Step 3: UDP-D-xylose <=> UDP-L-arabinose. Reaction R01473. No gene is listed for this step.

Further reactions:
  N-Acetyl-alpha-D-galactosamine 1-phosphate <=> UDP-N-acetyl-D-galactosamine. UTP + N-Acetyl-alpha-D-galactosamine 1-phosphate <=> Diphosphate + UDP-N-acetyl-D-galactosamine (R10183, EC 2.7.7.83). Catalysed by UDP-N-acetylglucosamine/UDP-N-acetylgalactosamine diphosphorylase: UAP1L1, UAP1.
  N-Acetyl-D-glucosamine => N-Acetyl-D-glucosamine 6-phosphate. ATP + N-Acetyl-D-glucosamine <=> ADP + N-Acetyl-D-glucosamine 6-phosphate (R01201, EC 2.7.1.59). Catalysed by N-acetylglucosamine kinase: NAGK (103067917).
  D-Fructose 6-phosphate <=> D-Mannose 6-phosphate. D-Mannose 6-phosphate <=> D-Fructose 6-phosphate (R00772, EC 5.3.1.8). Catalysed by mannose-6-phosphate isomerase: MPI (103063604).
  UDP-glucose <=> UDP-alpha-D-galactose (R00291, EC 5.1.3.2). Catalysed by UDP-glucose 4-epimerase: GALE (103067238).
  D-Glucosamine 6-phosphate => D-Fructose 6-phosphate. D-Glucosamine 6-phosphate + H2O <=> D-Fructose 6-phosphate + Ammonia (R00765, EC 3.5.99.6). Catalysed by glucosamine-6-phosphate deaminase: GNPDA1 (103049486), GNPDA2 (103056200).
  Chitin => N-Acetyl-D-glucosamine. Chitin + H2O <=> N-Acetyl-D-glucosamine + Chitin (R01206, EC 3.2.1.14). Catalysed by chitinase: 103061583, 103062859.
  N-Acetyl-D-glucosamine <=> N-Acetyl-D-mannosamine (R01207, EC 5.1.3.8). Catalysed by N-acylglucosamine 2-epimerase: RENBP (103066885).
  N-Acetyl-D-mannosamine => N-Acetyl-D-mannosamine 6-phosphate. ATP + N-Acetyl-D-mannosamine <=> ADP + N-Acetyl-D-mannosamine 6-phosphate (R02705, EC 2.7.1.60). Catalysed by bifunctional UDP-N-acetylglucosamine 2-epimerase / N-acetylmannosamine kinase: GNE (103050956).
  N-Acetyl-D-glucosamine 6-phosphate => D-Glucosamine 6-phosphate. N-Acetyl-D-glucosamine 6-phosphate + H2O <=> D-Glucosamine 6-phosphate + Acetate (R02059, EC 3.5.1.25). Catalysed by N-acetylglucosamine-6-phosphate deacetylase: AMDHD2 (103057807).
  D-Glucosamine => D-Glucosamine 6-phosphate. ATP + D-Glucosamine <=> ADP + D-Glucosamine 6-phosphate (R01961, EC 2.7.1.1). Catalysed by hexokinase: 103049442, HK3, HK1, HKDC1.
  Chitin => Chitobiose. Chitin + H2O <=> Chitobiose + Chitin (R02334, EC 3.2.1.14). Catalysed by chitinase: 103061583, 103062859.
  Chitobiose => N-Acetyl-D-glucosamine. Chitobiose + H2O <=> 2 N-Acetyl-D-glucosamine (R00022, EC 3.2.1.52). Catalysed by hexosaminidase: HEXB (103057900), HEXA (103059919).
  alpha-D-Glucose 6-phosphate <=> beta-D-Fructose 6-phosphate (R02740, EC 5.3.1.9). Catalysed by glucose-6-phosphate isomerase: GPI (103065842).
  alpha-D-Glucose 6-phosphate <=> D-Fructose 6-phosphate (R13199, EC 5.3.1.9). Catalysed by glucose-6-phosphate isomerase: GPI.
  D-Fructose => D-Fructose 6-phosphate. ATP + D-Fructose <=> ADP + D-Fructose 6-phosphate (R00760, EC 2.7.1.1). Catalysed by hexokinase: 103049442, HK3, HK1, HKDC1.
  N-Acetyl-D-galactosamine => N-Acetyl-alpha-D-galactosamine 1-phosphate. N-Acetyl-D-galactosamine + ATP <=> N-Acetyl-alpha-D-galactosamine 1-phosphate + ADP (R08967, EC 2.7.1.157). Catalysed by N-acetylgalactosamine kinase: GALK2 (103054405).

Modules complete in this genome:
  UDP-Glc biosynthesis, Glc => UDP-Glc (M00549)
  UDP-Gal biosynthesis, Gal => UDP-Gal (M00554)
  UDP-GlcNAc biosynthesis, eukaryotes, Fru-6P => UDP-GlcNAc (M00892)
  UDP-GlcNAc biosynthesis, GlcNAc => UDP-GlcNAc (M01003)
  GDP-Man biosynthesis, Man => GDP-Man (M01015)
  GDP-L-Fuc biosynthesis, L-Fuc => GDP-L-Fuc (M01001)
  GDP-Man biosynthesis, Fru-6P => GDP-Man (M01000)
